Spermidine biosynthesis in Veillonella dispar ATCC 17748

Class: Amine and polyamine biosynthesis. Proteins placed by automatic annotation (unreviewed entries).

Sub-pathway: spermidine from putrescine
Step 1 of 1: spermidine synthase (EC 2.5.1.16). Genes: speE (VEIDISOL_00591, C4FNQ0)
  S-adenosyl 3-(methylsulfanyl)propylamine + putrescine = S-methyl-5'-thioadenosine + spermidine + H(+) [RHEA:12721]
